Pathways in cancer - Cricetulus griseus (Chinese hamster) (links and references)
KEGG pathway cge05200
Organism: Cricetulus griseus (Chinese hamster) (Eukaryotes > Animals > Mammals > Rodents)
Genes are placed on KEGG's reference pathway by orthology. The organism may not use every step.

## Related pathways
* PPAR signaling pathway; MAPK signaling pathway; Calcium signaling pathway; cAMP signaling pathway; Cytokine-cytokine receptor interaction; HIF-1 signaling pathway; Cell cycle; p53 signaling pathway; mTOR signaling pathway; PI3K-Akt signaling pathway; Apoptosis; Wnt signaling pathway; Notch signaling pathway; Hedgehog signaling pathway; TGF-beta signaling pathway; VEGF signaling pathway; Focal adhesion; ECM-receptor interaction; Adherens junction; JAK-STAT signaling pathway; Estrogen signaling pathway

## References
* Weinberg RA. The biology of cancer Garland Science, Taylor & Francis Group, LLC (2007)
* Hanahan D and Weinberg RA. The hallmarks of cancer. Cell 100:57-70 (2000) doi:10.1016/S0092-8674(00)81683-9
* Grady WM. Genomic instability and colon cancer. Cancer Metastasis Rev 23:11-27 (2004) doi:10.1023/A:1025861527711
* Soreide K et al. Microsatellite instability in colorectal cancer. Br J Surg 93:395-406 (2006) doi:10.1002/bjs.5328
* Anwar S et al. Hereditary non-polyposis colorectal cancer: an updated review. Eur J Surg Oncol 26:635-45 (2000) doi:10.1053/ejso.2000.0974
* Takayama T et al. Colorectal cancer: genetics of development and metastasis. J Gastroenterol 41:185-92 (2006) doi:10.1007/s00535-006-1801-6
* Lynch HT and de la Chapelle A. Hereditary colorectal cancer. N Engl J Med 348:919-32 (2003) doi:10.1056/NEJMra012242
* Rajagopalan H et al. The significance of unstable chromosomes in colorectal cancer. Nat Rev Cancer 3:695-701 (2003) doi:10.1038/nrc1165
* Behrens J. Cadherins and catenins: role in signal transduction and tumor progression. Cancer Metastasis Rev 18:15-30 (1999) doi:10.1023/A:1006200102166
* Behrens J. The role of the Wnt signalling pathway in colorectal tumorigenesis. Biochem Soc Trans 33:672-5 (2005) doi:10.1042/BST0330672
* Behrens J and Lustig B. The Wnt connection to tumorigenesis. Int J Dev Biol 48:477-87 (2004) doi:10.1387/ijdb.041815jb
* Polakis P. The adenomatous polyposis coli (APC) tumor suppressor. Biochim Biophys Acta 1332:F127-47 (1997) PMID:9196022
* Janssen KP. Murine models of colorectal cancer: studying the role of oncogenic K-ras. Cell Mol Life Sci 60:495-506 (2003) doi:10.1007/s000180300041
* Adjei AA. Blocking oncogenic Ras signaling for cancer therapy. J Natl Cancer Inst 93:1062-74 (2001) doi:10.1093/jnci/93.14.1062
* Arakawa H. Netrin-1 and its receptors in tumorigenesis. Nat Rev Cancer 4:978-87 (2004) doi:10.1038/nrc1504
* Mehlen P and Fearon ER. Role of the dependence receptor DCC in colorectal cancer pathogenesis. J Clin Oncol 22:3420-8 (2004) doi:10.1200/JCO.2004.02.019
* Peltomaki P. DNA mismatch repair and cancer. Mutat Res 488:77-85 (2001) doi:10.1016/S1383-5742(00)00058-2
* Li F et al. TGF-beta signaling in colon cancer cells. World J Surg 29:306-11 (2005) doi:10.1007/s00268-004-7813-6
* Roman C et al. TGF-beta and colorectal carcinogenesis.
* Watson AJ. An overview of apoptosis and the prevention of colorectal cancer. Crit Rev Oncol Hematol 57:107-21 (2006) doi:10.1016/j.critrevonc.2005.06.005
* Watson AJ. Apoptosis and colorectal cancer. Gut 53:1701-9 (2004) doi:10.1136/gut.2004.052704
* Houlston RS. What we could do now: molecular pathology of colorectal cancer. Mol Pathol 54:206-14 (2001) doi:10.1136/mp.54.4.206
* Von Hoff D et al. Pancreatic cancer Jones and Bartlett publishers (2005)
* Niitsu Y and Yokota J (ed). [Oncogenes and Tumor Suppressor Genes for Medical Oncologist] (In Japanese) Nankodo (1999)
* Bardeesy N and DePinho RA. Pancreatic cancer biology and genetics. Nat Rev Cancer 2:897-909 (2002) doi:10.1038/nrc949
* Bardeesy N et al. The genetics of pancreatic adenocarcinoma: a roadmap for a mouse model. Semin Cancer Biol 11:201-18 (2001) doi:10.1006/scbi.2000.0371
* Cowgill SM and Muscarella P. The genetics of pancreatic cancer. Am J Surg 186:279-86 (2003) doi:10.1016/S0002-9610(03)00226-5
* Hezel AF et al. Genetics and biology of pancreatic ductal adenocarcinoma. Genes Dev 20:1218-49 (2006) doi:10.1101/gad.1415606
* Shields JM et al. Understanding Ras: 'it ain't over 'til it's over'. Trends Cell Biol 10:147-54 (2000) doi:10.1016/S0962-8924(00)01740-2
* Holbro T et al. The ErbB receptors and their role in cancer progression. Exp Cell Res 284:99-110 (2003) doi:10.1016/S0014-4827(02)00099-X
* Marmor MD et al. Signal transduction and oncogenesis by ErbB/HER receptors. Int J Radiat Oncol Biol Phys 58:903-13 (2004) doi:10.1016/j.ijrobp.2003.06.002
* DeArmond D et al. Autocrine-mediated ErbB-2 kinase activation of STAT3 is required for growth factor independence of pancreatic cancer cell lines. Oncogene 22:7781-95 (2003) doi:10.1038/sj.onc.1206966
* Wei D et al. Stat3 activation regulates the expression of vascular endothelial growth factor and human pancreatic cancer angiogenesis and metastasis. Oncogene 22:319-29 (2003) doi:10.1038/sj.onc.1206122
* Toyonaga T et al. Blockade of constitutively activated Janus kinase/signal transducer and activator of transcription-3 pathway inhibits growth of human pancreatic cancer. Cancer Lett 201:107-16 (2003) doi:10.1016/S0304-3835(03)00482-8
* Schmid RM. Genetic basis of pancreatic cancer. Best Pract Res Clin Gastroenterol 16:421-33 (2002) doi:10.1053/bega.2002.0316
* Elliott RL and Blobe GC. Role of transforming growth factor Beta in human cancer. J Clin Oncol 23:2078-93 (2005) doi:10.1200/JCO.2005.02.047
* Rudkin TM and Foulkes WD. BRCA2: breaks, mistakes and failed separations. Trends Mol Med 11:145-8 (2005) doi:10.1016/j.molmed.2005.02.003
* Venkitaraman AR. Functions of BRCA1 and BRCA2 in the biological response to DNA damage. J Cell Sci 114:3591-8 (2001)
* Soni D et al. Genetics of glioblastoma multiforme: mitogenic signaling and cell cycle pathways converge. J Clin Neurosci 12:1-5 (2005) doi:10.1016/j.jocn.2004.04.001
* Zhu Y and Parada LF. The molecular and genetic basis of neurological tumours. Nat Rev Cancer 2:616-26 (2002) doi:10.1038/nrc866
* Holland EC. Gliomagenesis: genetic alterations and mouse models. Nat Rev Genet 2:120-9 (2001) doi:10.1038/35052535
* Bansal K et al. Molecular biology of human gliomas. Technol Cancer Res Treat 5:185-94 (2006) doi:10.1177/153303460600500302
* Tabuchi K (ed). [Gliomas: Research and therapy] (In Japanese) Springer-Verlag Tokyo (2006)
* Kapoor GS and O'Rourke DM. Mitogenic signaling cascades in glial tumors. Neurosurgery 52:1425-34; discussion 1434-5 (2003) doi:10.1227/01.NEU.0000065135.28143.39
* Hulleman E and Helin K. Molecular mechanisms in gliomagenesis. Adv Cancer Res 94:1-27 (2005) doi:10.1016/S0065-230X(05)94001-3
* Schlessinger J. Cell signaling by receptor tyrosine kinases. Cell 103:211-25 (2000) doi:10.1016/S0092-8674(00)00114-8
* Ng HK and Lam PY. The molecular genetics of central nervous system tumors. Pathology 30:196-202 (1998) PMID:9643506
* Knobbe CB et al. Pten signaling in gliomas. Neuro-oncol 4:196-211 (2002) doi:10.1093/neuonc/4.3.196
* Kondo T et al. Pathogenetic mechanisms in thyroid follicular-cell neoplasia. Nat Rev Cancer 6:292-306 (2006) doi:10.1038/nrc1836
* Chiloeches A and Marais R. Is BRAF the Achilles' Heel of thyroid cancer? Clin Cancer Res 12:1661-4 (2006) doi:10.1158/1078-0432.CCR-06-0051
* Reddi HV et al. The paired box-8/peroxisome proliferator-activated receptor-gamma oncogene in thyroid tumorigenesis. Endocrinology 148:932-5 (2007) doi:10.1210/en.2006-0926
* Santoro M et al. RET/PTC activation in papillary thyroid carcinoma: European Journal of Endocrinology Prize Lecture. Eur J Endocrinol 155:645-653 (2006) doi:10.1530/eje.1.02289
* Pierotti MA and Greco A. Oncogenic rearrangements of the NTRK1/NGF receptor. Cancer Lett 232:90-8 (2006) doi:10.1016/j.canlet.2005.07.043
* Sobrinho-Simoes M et al. Molecular pathology of well-differentiated thyroid carcinomas. Virchows Arch 447:787-93 (2005) doi:10.1007/s00428-005-0065-5
* Gimm O. Thyroid cancer. Cancer Lett 163:143-56 (2001) doi:10.1016/S0304-3835(00)00697-2
* Williams D. Cancer after nuclear fallout: lessons from the Chernobyl accident. Nat Rev Cancer 2:543-9 (2002) doi:10.1038/nrc845
* Steffen B et al. The molecular pathogenesis of acute myeloid leukemia. Crit Rev Oncol Hematol 56:195-221 (2005) doi:10.1016/j.critrevonc.2004.10.012
* Tenen DG. Disruption of differentiation in human cancer: AML shows the way. Nat Rev Cancer 3:89-101 (2003) doi:10.1038/nrc989
* Choudhary C et al. Signal transduction of oncogenic Flt3. Int J Hematol 82:93-9 (2005) doi:10.1532/IJH97.05090
* Stirewalt DL and Radich JP. The role of FLT3 in haematopoietic malignancies. Nat Rev Cancer 3:650-65 (2003) doi:10.1038/nrc1169
* Martelli AM et al. Phosphoinositide 3-kinase/Akt signaling pathway and its therapeutical implications for human acute myeloid leukemia. Leukemia 20:911-28 (2006) doi:10.1038/sj.leu.2404245
* Lennartsson J et al. Normal and oncogenic forms of the receptor tyrosine kinase kit. Stem Cells 23:16-43 (2005) doi:10.1634/stemcells.2004-0117
* Lorsbach RB and Downing JR. The role of the AML1 transcription factor in leukemogenesis. Int J Hematol 74:258-65 (2001) doi:10.1007/BF02982058
* Mizuki M et al. Suppression of myeloid transcription factors and induction of STAT response genes by AML-specific Flt3 mutations. Blood 101:3164-73 (2003) doi:10.1182/blood-2002-06-1677
* Mikesch JH et al. The emerging role of Wnt signaling in the pathogenesis of acute myeloid leukemia. Leukemia 21:1638-47 (2007) doi:10.1038/sj.leu.2404732
* Mueller BU et al. ATRA resolves the differentiation block in t(15;17) acute myeloid leukemia by restoring PU.1 expression. Blood 107:3330-8 (2006) doi:10.1182/blood-2005-07-3068
* Ren R. Mechanisms of BCR-ABL in the pathogenesis of chronic myelogenous leukaemia. Nat Rev Cancer 5:172-83 (2005) doi:10.1038/nrc1567
* Deininger MW et al. The molecular biology of chronic myeloid leukemia. Blood 96:3343-56 (2000)
* Calabretta B and Perrotti D. The biology of CML blast crisis. Blood 103:4010-22 (2004) doi:10.1182/blood-2003-12-4111
* Faderl S et al. The biology of chronic myeloid leukemia. N Engl J Med 341:164-72 (1999) doi:10.1056/NEJM199907153410306
* Mitani K. Molecular mechanisms of leukemogenesis by AML1/EVI-1. Oncogene 23:4263-9 (2004) doi:10.1038/sj.onc.1207777
* Dong M and Blobe GC. Role of transforming growth factor-beta in hematologic malignancies. Blood 107:4589-96 (2006) doi:10.1182/blood-2005-10-4169
* Kurokawa M et al. The t(3;21) fusion product, AML1/Evi-1, interacts with Smad3 and blocks transforming growth factor-beta-mediated growth inhibition of myeloid cells. Blood 92:4003-12 (1998) PMID:9834202
* Brusa G et al. p53 loss of function enhances genomic instability and accelerates clonal evolution of murine myeloid progenitors expressing the p(210)BCR-ABL tyrosine kinase. Haematologica 88:622-30 (2003)
* Baldwin AS. Control of oncogenesis and cancer therapy resistance by the transcription factor NF-kappaB. J Clin Invest 107:241-6 (2001) doi:10.1172/JCI11991
* Shin I et al. PKB/Akt mediates cell-cycle progression by phosphorylation of p27(Kip1) at threonine 157 and modulation of its cellular localization. Nat Med 8:1145-52 (2002) doi:10.1038/nm759
* Tilli CM et al. Molecular aetiology and pathogenesis of basal cell carcinoma. Br J Dermatol 152:1108-24 (2005) doi:10.1111/j.1365-2133.2005.06587.x
* Saldanha G et al. Basal cell carcinoma: a dermatopathological and molecular biological update. Br J Dermatol 148:195-202 (2003) doi:10.1046/j.1365-2133.2003.05151.x
* Daya-Grosjean L and Couve-Privat S. Sonic hedgehog signaling in basal cell carcinomas. Cancer Lett 225:181-92 (2005) doi:10.1016/j.canlet.2004.10.003
* Tsai KY and Tsao H. The genetics of skin cancer. Am J Med Genet C Semin Med Genet 131C:82-92 (2004) doi:10.1002/ajmg.c.30037
* Athar M et al. Hedgehog signalling in skin development and cancer. Exp Dermatol 15:667-77 (2006) doi:10.1111/j.1600-0625.2006.00473.x
* Rubin AI et al. Basal-cell carcinoma. N Engl J Med 353:2262-9 (2005) doi:10.1056/NEJMra044151
* Saldanha G. The Hedgehog signalling pathway and cancer.
* Saldanha G et al. Nuclear beta-catenin in basal cell carcinoma correlates with increased proliferation. Br J Dermatol 151:157-64 (2004) doi:10.1111/j.1365-2133.2004.06048.x
* Pasca di Magliano M and Hebrok M. Hedgehog signalling in cancer formation and maintenance. Nat Rev Cancer 3:903-11 (2003) doi:10.1038/nrc1229
* Reifenberger J et al. Somatic mutations in the PTCH, SMOH, SUFUH and TP53 genes in sporadic basal cell carcinomas. Br J Dermatol 152:43-51 (2005) doi:10.1111/j.1365-2133.2005.06353.x
* Cohen MM Jr. The hedgehog signaling network. Am J Med Genet A 123:5-28 (2003) doi:10.1002/ajmg.a.20495
* Yamazaki F et al. Immunohistochemical detection for nuclear beta-catenin in sporadic basal cell carcinoma. Br J Dermatol 145:771-7 (2001) doi:10.1046/j.1365-2133.2001.04468.x
* Erb P et al. Role of apoptosis in basal cell and squamous cell carcinoma formation. Immunol Lett 100:68-72 (2005) doi:10.1016/j.imlet.2005.06.008
* Toftgard R. Hedgehog signalling in cancer. Cell Mol Life Sci 57:1720-31 (2000) doi:10.1007/PL00000654
* Miller AJ and Mihm MC Jr. Melanoma. N Engl J Med 355:51-65 (2006) doi:10.1056/NEJMra052166
* Chin L. The genetics of malignant melanoma: lessons from mouse and man. Nat Rev Cancer 3:559-70 (2003) doi:10.1038/nrc1145
* Takata M and Saida T. Genetic alterations in melanocytic tumors. J Dermatol Sci 43:1-10 (2006) doi:10.1016/j.jdermsci.2006.05.002
* Chudnovsky Y et al. Melanoma genetics and the development of rational therapeutics. J Clin Invest 115:813-24 (2005) doi:10.1172/JCI24808
* Merlino G. Cancer biology: the weakest link? Nature 436:33-5 (2005) doi:10.1038/436033a
* Garraway LA et al. Integrative genomic analyses identify MITF as a lineage survival oncogene amplified in malignant melanoma. Nature 436:117-22 (2005) doi:10.1038/nature03664
* Levy C et al. MITF: master regulator of melanocyte development and melanoma oncogene. Trends Mol Med 12:406-14 (2006) doi:10.1016/j.molmed.2006.07.008
* Tsao H et al. Genetic interaction between NRAS and BRAF mutations and PTEN/MMAC1 inactivation in melanoma. J Invest Dermatol 122:337-41 (2004) doi:10.1046/j.0022-202X.2004.22243.x
* Gruss C and Herlyn M. Role of cadherins and matrixins in melanoma. Curr Opin Oncol 13:117-23 (2001) doi:10.1097/00001622-200103000-00006
* Thompson JF et al. Cutaneous melanoma. Lancet 365:687-701 (2005) doi:10.1016/S0140-6736(05)17951-3
* Omholt K et al. NRAS and BRAF mutations arise early during melanoma pathogenesis and are preserved throughout tumor progression. Clin Cancer Res 9:6483-8 (2003)
* Hussein MR. The TP53 tumor suppressor gene and melanoma tumorigenesis: is there a relationship? Tumour Biol 25:200-7 (2004) doi:10.1159/000081103
* Lazar-Molnar E et al. Autocrine and paracrine regulation by cytokines and growth factors in melanoma. Cytokine 12:547-54 (2000) doi:10.1006/cyto.1999.0614
* Cohen HT and McGovern FJ. Renal-cell carcinoma. N Engl J Med 353:2477-90 (2005) doi:10.1056/NEJMra043172
* Pavlovich CP and Schmidt LS. Searching for the hereditary causes of renal-cell carcinoma. Nat Rev Cancer 4:381-93 (2004) doi:10.1038/nrc1364
* Linehan WM et al. The genetic basis of cancer of the kidney. J Urol 170:2163-72 (2003) doi:10.1097/01.ju.0000096060.92397.ed
* Birchmeier C et al. Met, metastasis, motility and more. Nat Rev Mol Cell Biol 4:915-25 (2003) doi:10.1038/nrm1261
* Kim WY and Kaelin WG. Role of VHL gene mutation in human cancer. J Clin Oncol 22:4991-5004 (2004) doi:10.1200/JCO.2004.05.061
* Sudarshan S et al. HIF and fumarate hydratase in renal cancer. Br J Cancer 96:403-7 (2007) doi:10.1038/sj.bjc.6603547
* Sudarshan S et al. Mechanisms of disease: hereditary leiomyomatosis and renal cell cancer--a distinct form of hereditary kidney cancer. Nat Clin Pract Urol 4:104-10 (2007) doi:10.1038/ncpuro0711
* Bodmer D et al. Understanding familial and non-familial renal cell cancer. Hum Mol Genet 11:2489-98 (2002) doi:10.1093/hmg/11.20.2489
* Mitra AP et al. Molecular pathways in invasive bladder cancer: new insights into mechanisms, progression, and target identification. J Clin Oncol 24:5552-64 (2006) doi:10.1200/JCO.2006.08.2073
* Wolff EM et al. Mechanisms of Disease: genetic and epigenetic alterations that drive bladder cancer. Nat Clin Pract Urol 2:502-10 (2005) doi:10.1038/ncpuro0318
* Wu XR. Urothelial tumorigenesis: a tale of divergent pathways. Nat Rev Cancer 5:713-25 (2005) doi:10.1038/nrc1697
* Brown NS et al. Thymidine phosphorylase induces carcinoma cell oxidative stress and promotes secretion of angiogenic factors. Cancer Res 60:6298-302 (2000)
* Bellmunt J et al. Novel approaches with targeted therapies in bladder cancer. Therapy of bladder cancer by blockade of the epidermal growth factor receptor family. Crit Rev Oncol Hematol 46 Suppl:S85-104 (2003) doi:10.1016/S1040-8428(03)00067-2
* Sugano K and Kakizoe T. Genetic alterations in bladder cancer and their clinical applications in molecular tumor staging. Nat Clin Pract Urol 3:642-52 (2006) doi:10.1038/ncpuro0649
* Dunn KL et al. The Ras-MAPK signal transduction pathway, cancer and chromatin remodeling. Biochem Cell Biol 83:1-14 (2005) doi:10.1139/o04-121
* Williams SG and Stein JP. Molecular pathways in bladder cancer. Urol Res 32:373-85 (2004) doi:10.1007/s00240-003-0345-y
* Nelson WG et al. Prostate cancer. N Engl J Med 349:366-81 (2003) doi:10.1056/NEJMra021562
* Li L et al. The emerging role of the PI3-K-Akt pathway in prostate cancer progression. Prostate Cancer Prostatic Dis 8:108-18 (2005) doi:10.1038/sj.pcan.4500776
* Pienta KJ and Bradley D. Mechanisms underlying the development of androgen-independent prostate cancer. Clin Cancer Res 12:1665-71 (2006) doi:10.1158/1078-0432.CCR-06-0067
* Feldman BJ and Feldman D. The development of androgen-independent prostate cancer. Nat Rev Cancer 1:34-45 (2001) doi:10.1038/35094009
* Heinlein CA and Chang C. Androgen receptor in prostate cancer. Endocr Rev 25:276-308 (2004) doi:10.1210/er.2002-0032
* Koivisto P et al. Androgen receptor gene and hormonal therapy failure of prostate cancer. Am J Pathol 152:1-9 (1998) PMID:9422516
* Zhao XY et al. Glucocorticoids can promote androgen-independent growth of prostate cancer cells through a mutated androgen receptor. Nat Med 6:703-6 (2000) doi:10.1038/76287
* Macri E and Loda M. Role of p27 in prostate carcinogenesis. Cancer Metastasis Rev 17:337-44 (1998) doi:10.1023/A:1006133620914
* Steers WD. 5alpha-reductase activity in the prostate. Urology 58:17-24; discussion 24 (2001) doi:10.1016/S0090-4295(01)01299-7
* Lin D et al. Effects of human and rat glutathione S-transferases on the covalent DNA binding of the N-acetoxy derivatives of heterocyclic amine carcinogens in vitro: a possible mechanism of organ specificity in their carcinogenesis. Cancer Res 54:4920-6 (1994) PMID:8069858
* Grimes CA and Jope RS. The multifaceted roles of glycogen synthase kinase 3beta in cellular signaling. Prog Neurobiol 65:391-426 (2001) doi:10.1016/S0301-0082(01)00011-9
* Ryan AJ et al. Endometrial cancer. Cell Tissue Res 322:53-61 (2005) doi:10.1007/s00441-005-1109-5
* Lax SF. Molecular genetic pathways in various types of endometrial carcinoma: from a phenotypical to a molecular-based classification. Virchows Arch 444:213-23 (2004) doi:10.1007/s00428-003-0947-3
* Shiozawa T and Konishi I. Early endometrial carcinoma: clinicopathology, hormonal aspects, molecular genetics, diagnosis, and treatment. Int J Clin Oncol 11:13-21 (2006) doi:10.1007/s10147-005-0546-1
* Hecht JL and Mutter GL. Molecular and pathologic aspects of endometrial carcinogenesis. J Clin Oncol 24:4783-91 (2006) doi:10.1200/JCO.2006.06.7173
* Matias-Guiu X et al. Molecular pathology of endometrial hyperplasia and carcinoma. Hum Pathol 32:569-77 (2001) doi:10.1053/hupa.2001.25929
* Slomovitz BM et al. Her-2/neu overexpression and amplification in uterine papillary serous carcinoma. J Clin Oncol 22:3126-32 (2004) doi:10.1200/JCO.2004.11.154
* Saffari B et al. Amplification and overexpression of HER-2/neu (c-erbB2) in endometrial cancers: correlation with overall survival. Cancer Res 55:5693-8 (1995) PMID:7585656
* Kim D and Chung J. Akt: versatile mediator of cell survival and beyond. J Biochem Mol Biol 35:106-15 (2002) doi:10.5483/bmbrep.2002.35.1.106
* Sanchez-Cespedes M. Dissecting the genetic alterations involved in lung carcinogenesis. Lung Cancer 40:111-21 (2003) doi:10.1016/S0169-5002(03)00033-3
* Kaye FJ. Molecular biology of lung cancer. Lung Cancer 34 Suppl 2:S35-41 (2001) doi:10.1016/S0169-5002(01)00342-7
* Shivapurkar N et al. Apoptosis and lung cancer: a review. J Cell Biochem 88:885-98 (2003) doi:10.1002/jcb.10440
* Sartorius UA and Krammer PH. Upregulation of Bcl-2 is involved in the mediation of chemotherapy resistance in human small cell lung cancer cell lines. Int J Cancer 97:584-92 (2002) doi:10.1002/ijc.10096
* Adhikary S and Eilers M. Transcriptional regulation and transformation by Myc proteins. Nat Rev Mol Cell Biol 6:635-45 (2005) doi:10.1038/nrm1703
* Spruck C et al. A CDK-independent function of mammalian Cks1: targeting of SCF(Skp2) to the CDK inhibitor p27Kip1. Mol Cell 7:639-50 (2001) doi:10.1016/S1097-2765(01)00210-6
* Buttery RC et al. Small cell lung cancer: the importance of the extracellular matrix. Int J Biochem Cell Biol 36:1154-60 (2004) doi:10.1016/S1357-2725(03)00261-9
* Yamada KM and Araki M. Tumor suppressor PTEN: modulator of cell signaling, growth, migration and apoptosis. J Cell Sci 114:2375-82 (2001)
* Rintoul RC and Sethi T. The role of extracellular matrix in small-cell lung cancer. Lancet Oncol 2:437-42 (2001) doi:10.1016/S1470-2045(00)00421-6
* Ekedahl J et al. Expression of inhibitor of apoptosis proteins in small- and non-small-cell lung carcinoma cells. Exp Cell Res 279:277-90 (2002) doi:10.1006/excr.2002.5608
* Osada H and Takahashi T. Genetic alterations of multiple tumor suppressors and oncogenes in the carcinogenesis and progression of lung cancer. Oncogene 21:7421-34 (2002) doi:10.1038/sj.onc.1205802
* Yokota J et al. Genetic alterations responsible for metastatic phenotypes of lung cancer cells. Clin Exp Metastasis 20:189-93 (2003) doi:10.1023/a:1022978932215
* Aviel-Ronen S et al. K-ras mutations in non-small-cell lung carcinoma: a review. Clin Lung Cancer 8:30-8 (2006) doi:10.3816/CLC.2006.n.030
* Pfeifer GP and Dammann R. Methylation of the tumor suppressor gene RASSF1A in human tumors. Biochemistry (Mosc) 70:576-83 (2005) doi:10.1007/s10541-005-0151-y
* Altucci L and Gronemeyer H. The promise of retinoids to fight against cancer. Nat Rev Cancer 1:181-93 (2001) doi:10.1038/35106036
* Virmani AK et al. Promoter methylation and silencing of the retinoic acid receptor-beta gene in lung carcinomas. J Natl Cancer Inst 92:1303-7 (2000) doi:10.1093/jnci/92.16.1303
* Hirsch FR et al. Epidermal growth factor family of receptors in preneoplasia and lung cancer: perspectives for targeted therapies. Lung Cancer 41 Suppl 1:S29-42 (2003) doi:10.1016/S0169-5002(03)00137-5
* Panani AD and Roussos C. Cytogenetic and molecular aspects of lung cancer. Cancer Lett 239:1-9 (2006) doi:10.1016/j.canlet.2005.06.030
* Mitsuuchi Y and Testa JR. Cytogenetics and molecular genetics of lung cancer. Am J Med Genet 115:183-8 (2002) doi:10.1002/ajmg.10692
* Breuer RH et al. Molecular pathology of non-small-cell lung cancer. Respiration 72:313-30 (2005) doi:10.1159/000085376
* Piyathilake CJ et al. Differential expression of growth factors in squamous cell carcinoma and precancerous lesions of the lung. Clin Cancer Res 8:734-44 (2002)
* Awaya H et al. Gene amplification and protein expression of EGFR and HER2 by chromogenic in situ hybridisation and immunohistochemistry in atypical adenomatous hyperplasia and adenocarcinoma of the lung. J Clin Pathol 58:1076-80 (2005) doi:10.1136/jcp.2004.025585
* Lappano R and Maggiolini M. G protein-coupled receptors: novel targets for drug discovery in cancer. Nat Rev Drug Discov 10:47-60 (2011) doi:10.1038/nrd3320
* O'Hayre M et al. Novel insights into G protein and G protein-coupled receptor signaling in cancer. Curr Opin Cell Biol 27:126-35 (2014) doi:10.1016/j.ceb.2014.01.005
* Dorsam RT and Gutkind JS. G-protein-coupled receptors and cancer. Nat Rev Cancer 7:79-94 (2007) doi:10.1038/nrc2069
